A KEGG organism pathway
Organism: Hydractinia symbiolongicarpus (Eukaryotes > Animals > other Eumetazoa > Cnidarians)
Genes are placed on KEGG's reference pathway by orthology. The organism may not use every step.

Reactions
- Ammonia => L-Glutamine. ATP + L-Glutamate + Ammonia <=> ADP + Orthophosphate + L-Glutamine (R00253, EC 6.3.1.2). Catalysed by glutamine synthetase: 130639621, 130642601.
- L-Glutamate <=> Ammonia. L-Glutamate + NAD+ + H2O <=> 2-Oxoglutarate + Ammonia + NADH + H+ (R00243, EC 1.4.1.3). Catalysed by glutamate dehydrogenase (NAD(P)+): 130654272.
- L-Glutamate <=> Ammonia. L-Glutamate + NADP+ + H2O <=> 2-Oxoglutarate + Ammonia + NADPH + H+ (R00248, EC 1.4.1.3, 1.4.1.4). Catalysed by glutamate dehydrogenase (NAD(P)+): 130654272; glutamate dehydrogenase (NADP+): 130654694.
- CO2 => HCO3-. HCO3- + H+ <=> CO2 + H2O (R10092, EC 4.2.1.1). Catalysed by carbonic anhydrase: 130612371, 130612886, 130623819, 130625208, 130628561, 130629750, 130629777, 130654951; carbonic anhydrase 2: 130613677, 130622589, 130629760.

Name of this pathway: Nitrogen metabolism - Hydractinia symbiolongicarpus
KEGG pathway hsy00910
Class: Metabolism > Energy metabolism

The biological process of the nitrogen cycle is a complex interplay among different microorganisms catalyzing different reactions, where nitrogen is found in various oxidation states ranging from +5 in nitrate to -3 in ammonia. The core nitrogen cycle involves four reduction pathways and two oxidation pathways. Nitrogen fixation is the process of reducing atmospheric molecular nitrogen to ammonia, a biologically useful reduced form incorporated into amino acids and other vital compounds. The ability of fixing atmospheric nitrogen by the nitrogenase enzyme complex is present in restricted prokaryotes (diazotrophs). The other reduction pathways are assimilatory nitrate reduction and dissimilatory nitrate reduction both for conversion to ammonia, and denitrification. Denitrification is a respiration in which nitrate or nitrite is reduced as a terminal electron acceptor under low oxygen or anoxic conditions, producing gaseous nitrogen compounds (N2, NO and N2O) to the atmosphere. The two oxidation pathways are nitrification and anaerobic ammonium oxidation (anammox). Nitrification is the oxidation of ammonia (NH3) with oxygen into nitrite followed by the oxidation of nitrite into nitrate. The first step is performed by ammonia-oxidizing microorganisms (e.g., Nitrosomonas and Nitrosococcus) and the second step by nitrite-oxidizing microorganisms (e.g., Nitrobacter). Anammox is a biochemical process of oxidizing ammonium (NH4+) into dinitrogen gas (N2) using nitrite as an electron acceptor. It occurs in the anammoxosome, a membrane bound compartment inside the cytoplasm, of anammox bacteria (e.g., Planctomycetes).
